A KEGG organism pathway
Organism: Blautia liquoris (Prokaryotes > Bacteria > Clostridia > Blautia)
Derived from the reference map by orthology, which does not show that the pathway is active here.
Only part of this genome's gene assignments is listed here.

[Interactions and regulation (reference wiring, genes placed by orthology)]
- beta-Lactam antibiotics inhibits INP51_00875 [mrcA].

[Genes]
- INP51_02890: glycoside hydrolase family 3 protein [K01207; EC 3.2.1.52]
- INP51_00875: PBP1A family penicillin-binding protein [K05366; EC 2.4.99.28, 3.4.16.4]

Name of this pathway: beta-Lactam resistance - Blautia liquoris
KEGG pathway bliq01501
Class: Human Diseases > Drug resistance: antimicrobial

The beta-lactam antibiotics are the most widely used group of antibiotics, which exert their effect by interfering with the structural crosslinking of peptidoglycans in bacterial cell walls. Over the past decades, a rapid increase in the number of beta-lactam-resistant clinical isolates is observed. Bacterial resistance to beta-lactam antibiotics can be achieved by any of the following strategies: producing inactivating enzymes called beta-lactamases, altering the beta-lactam targets of penicillin-binding proteins (PBPs), reducing transport of beta-lactams into the periplasmic space via changes in porins, and using the mechanisms for exclusion of beta-lactams by way of efflux pumps. Resistance may result from intrinsic properties of organisms, through gene mutations, and through plasmid- and transposon-specified genes.
